CDP-diacylglycerol biosynthesis in Dorea longicatena

Class: Phospholipid metabolism. Proteins placed by automatic annotation (unreviewed entries).

Sub-pathway: CDP-diacylglycerol from sn-glycerol 3-phosphate
Step 3 of 3: phosphatidate cytidylyltransferase (EC 2.7.7.41). Genes: DW265_08825 (A0A174JFA6)
  a 1,2-diacyl-sn-glycero-3-phosphate + CTP + H(+) = a CDP-1,2-diacyl-sn-glycerol + diphosphate [RHEA:16229]
